# Coenzyme metabolism > chlorophyll metabolism > chlorophyll catabolism > chlorophyll dephytylase (CLD)

Organism: Panicum hallii
Source: MapMan bin assignment (PLAZA 5.0)

Genes assigned to this bin (1):
- Pahal.3G276500

Identifier: 7.13.2.2
Parent bin: Coenzyme metabolism > chlorophyll metabolism > chlorophyll catabolism
